DTMP biosynthesis via salvage pathway in Zobellella endophytica

Class: Pyrimidine metabolism. Proteins placed by automatic annotation (unreviewed entries).

Sub-pathway: dTMP from thymine
Step 1 of 2: thymidine phosphorylase (EC 2.4.2.4); pyrimidine-nucleoside phosphorylase (EC 2.4.2.2). Genes: deoA (C7H85_15030, A0A2P7R1H9)
  thymidine + phosphate = 2-deoxy-alpha-D-ribose 1-phosphate + thymine [RHEA:16037]
